Organism: Hephaestia caeni. Proteins placed by automatic annotation (unreviewed entries).

Sub-pathway: glutathione from L-cysteine and L-glutamate
Step 2 of 2: glutathione synthase (EC 6.3.2.3). Genes: gshB (DFR49_3671, A0A397NQ19)
  gamma-L-glutamyl-L-cysteine + glycine + ATP = glutathione + ADP + phosphate + H(+) [RHEA:13557]

Pathway: glutathione biosynthesis (sulfur metabolism) in Hephaestia caeni.
